LPS lipid A biosynthesis in Aeromicrobium camelliae

Class: Bacterial outer membrane biogenesis. Proteins placed by automatic annotation (unreviewed entries).

Member: glucosamine-1-phosphate N-acetyltransferase (EC 2.3.1.157); UDP-N-acetylglucosamine diphosphorylase (EC 2.7.7.23). Genes: glmU (EHW97_00975, A0A3N6X912)
  alpha-D-glucosamine 1-phosphate + acetyl-CoA = N-acetyl-alpha-D-glucosamine 1-phosphate + CoA + H(+) [RHEA:13725]
  N-acetyl-alpha-D-glucosamine 1-phosphate + UTP + H(+) = UDP-N-acetyl-alpha-D-glucosamine + diphosphate [RHEA:13509]
